Organism: Solanum tuberosum
Source: MapMan bin assignment (Mercator4 v7, UniTato)

1 (3):
Soltu.DM.12G023700, Soltu.DM.11G020010, Soltu.DM.11G000440

2 (1):
Soltu.DM.11G012340

Thymidylate kinase (2):
Soltu.DM.05G017730, Soltu.DM.07G016040

4 (5):
Soltu.DM.01G030520, Soltu.DM.03G024360, Soltu.DM.06G027190, Soltu.DM.08G004760, Soltu.DM.08G029260

MapMan bin: Nucleotide metabolism > deoxynucleotides > salvage pathway
Identifier: 6.3.2
Parent bin: Nucleotide metabolism > deoxynucleotides
Child terms with annotated genes: 6 > 3 > 2 > 1 (3); 6 > 3 > 2 > 2 (1); Nucleotide metabolism > deoxynucleotides > salvage pathway > thymidylate kinase (2); 6 > 3 > 2 > 4 (5)
